Protein homeostasis > ubiquitin-proteasome system > ubiquitin-fold protein conjugation > Cullin-based ubiquitylation complexes > CUL4-DDB1 E3 ubiquitin ligase complexes > substrate adaptor activities > COP1-SPA substrate adaptor subcomplex > regulator component SPA
Coffea canephora, MapMan bin assignment (PLAZA 5.0)

Identifier: 19.2.2.8.3.4.4.2
Parent bin: Protein homeostasis > ubiquitin-proteasome system > ubiquitin-fold protein conjugation > Cullin-based ubiquitylation complexes > CUL4-DDB1 E3 ubiquitin ligase complexes > substrate adaptor activities > COP1-SPA substrate adaptor subcomplex

Genes assigned to this bin (2):
- Cc08_g15740
- Cc02_g39010
